Organism: Lupinus albus
Source: MapMan bin assignment (PLAZA 5.0)

QE/qZ-type (12):
Lalb_Chr00c02g0404101, Lalb_Chr01g0008141, Lalb_Chr11g0065911, Lalb_Chr15g0076881, Lalb_Chr15g0076891, Lalb_Chr15g0085441, Lalb_Chr16g0378561, Lalb_Chr18g0044221, Lalb_Chr18g0045101, Lalb_Chr18g0049641, Lalb_Chr23g0274511, Lalb_Chr24g0401711

QH-type antenna (3):
Lalb_Chr04g0248591, Lalb_Chr04g0260421, Lalb_Chr12g0210111

MapMan bin: Photosynthesis > photophosphorylation > photosystem II > photosynthetic acclimation > non-photochemical quenching (NPQ)
Identifier: 1.1.1.5.3
Parent bin: Photosynthesis > photophosphorylation > photosystem II > photosynthetic acclimation
Child terms with annotated genes: Photosynthesis > photophosphorylation > photosystem II > photosynthetic acclimation > non-photochemical quenching (NPQ) > qE/qZ-type quenching (12); Photosynthesis > photophosphorylation > photosystem II > photosynthetic acclimation > non-photochemical quenching (NPQ) > qH-type antenna quenching (3)
